A KEGG organism pathway
Organism: Candidatus Odyssella acanthamoebae (Prokaryotes > Bacteria > Alphaproteobacteria > Odyssella)
Derived from the reference map by orthology, which does not show that the pathway is active here.

Reaction sequence 1 (genes listed for only part of it)
1) UDP-N-acetyl-alpha-D-glucosamine => UDP-3-O-(3-hydroxytetradecanoyl)-N-acetylglucosamine. (3R)-3-Hydroxytetradecanoyl-[acyl-carrier protein] + UDP-N-acetyl-alpha-D-glucosamine <=> Acyl-carrier protein + UDP-3-O-(3-hydroxytetradecanoyl)-N-acetylglucosamine (R04567, EC 2.3.1.129). Catalysed by UDP-N-acetylglucosamine acyltransferase: ID47_02185.
2) UDP-3-O-(3-hydroxytetradecanoyl)-N-acetylglucosamine => UDP-3-O-(3-hydroxytetradecanoyl)-D-glucosamine. UDP-3-O-(3-hydroxytetradecanoyl)-N-acetylglucosamine + H2O <=> UDP-3-O-(3-hydroxytetradecanoyl)-D-glucosamine + Acetate (R04587, EC 3.5.1.108). Catalysed by UDP-3-O-[3-hydroxymyristoyl] N-acetylglucosamine deacetylase: ID47_00275.
3) UDP-3-O-(3-hydroxytetradecanoyl)-D-glucosamine => UDP-2,3-bis(3-hydroxytetradecanoyl)glucosamine. UDP-3-O-(3-hydroxytetradecanoyl)-D-glucosamine + (3R)-3-Hydroxytetradecanoyl-[acyl-carrier protein] <=> UDP-2,3-bis(3-hydroxytetradecanoyl)glucosamine + Acyl-carrier protein (R04550, EC 2.3.1.191). Catalysed by UDP-3-O-[3-hydroxymyristoyl] glucosamine N-acyltransferase: ID47_02195.
4) UDP-2,3-bis(3-hydroxytetradecanoyl)glucosamine => Lipid X. UDP-2,3-bis(3-hydroxytetradecanoyl)glucosamine + H2O <=> UMP + Lipid X (R04549, EC 3.6.1.54). Catalysed by UDP-2,3-diacylglucosamine hydrolase: ID47_02180.
5) UDP-2,3-bis(3-hydroxytetradecanoyl)glucosamine + Lipid X => Lipid A disaccharide. UDP-2,3-bis(3-hydroxytetradecanoyl)glucosamine + Lipid X <=> UDP + Lipid A disaccharide (R04606, EC 2.4.1.182). Catalysed by lipid-A-disaccharide synthase: ID47_02750.
6) Lipid A disaccharide => 2,3,2'3'-Tetrakis(3-hydroxytetradecanoyl)-D-glucosaminyl-1,6-beta-D-glucosamine 1,4'-bisphosphate. ATP + Lipid A disaccharide <=> ADP + 2,3,2'3'-Tetrakis(3-hydroxytetradecanoyl)-D-glucosaminyl-1,6-beta-D-glucosamine 1,4'-bisphosphate (R04657, EC 2.7.1.130). Catalysed by tetraacyldisaccharide 4'-kinase: ID47_10190.
7) 2,3,2'3'-Tetrakis(3-hydroxytetradecanoyl)-D-glucosaminyl-1,6-beta-D-glucosamine 1,4'-bisphosphate => 3-Deoxy-D-manno-octulosonyl-lipid IV(A). Reaction R04658. No gene is listed for this step.
8) 3-Deoxy-D-manno-octulosonyl-lipid IV(A) => KDO2-lipid IVA. Reaction R05074. No gene is listed for this step.
9) KDO2-lipid IVA => Lauroyl-KDO2-lipid IV(A). Dodecanoyl-[acyl-carrier protein] + KDO2-lipid IVA <=> Lauroyl-KDO2-lipid IV(A) + Acyl-carrier protein (R05146, EC 2.3.1.241). Catalysed by Kdo2-lipid IVA lauroyltransferase/acyltransferase: ID47_08315.
10) Lauroyl-KDO2-lipid IV(A) => KDO2-lipid A. Reaction R05075. No gene is listed for this step.

Further reactions
  KDO2-lipid A => (S)-2-Hydroxymyristate-modified lipid A. KDO2-lipid A + 2-Oxoglutarate + Oxygen <=> (S)-2-Hydroxymyristate-modified lipid A + Succinate + CO2 (R12210, EC 1.14.11.-). Catalysed by beta-hydroxylase: ID47_10225.
  D-Arabinose 5-phosphate => 3-Deoxy-D-manno-octulosonate 8-phosphate. 3-Deoxy-D-manno-octulosonate 8-phosphate + Orthophosphate <=> Phosphoenolpyruvate + D-Arabinose 5-phosphate + H2O (R03254, EC 2.5.1.55). Catalysed by 2-dehydro-3-deoxyphosphooctonate aldolase (KDO 8-P synthase): ID47_02455.
  3-Deoxy-D-manno-octulosonate => CMP-3-deoxy-D-manno-octulosonate. CTP + 3-Deoxy-D-manno-octulosonate <=> Diphosphate + CMP-3-deoxy-D-manno-octulosonate (R03351, EC 2.7.7.38). Catalysed by 3-deoxy-manno-octulosonate cytidylyltransferase (CMP-KDO synthetase): ID47_00205.
  Sedoheptulose 7-phosphate <=> D-glycero-beta-D-manno-Heptose 7-phosphate (R05645, EC 5.3.1.28). Catalysed by D-sedoheptulose 7-phosphate isomerase: ID47_11800.
  D-glycero-beta-D-manno-Heptose 7-phosphate => D-glycero-beta-D-manno-Heptose 1,7-bisphosphate. ATP + D-glycero-beta-D-manno-Heptose 7-phosphate <=> ADP + D-glycero-beta-D-manno-Heptose 1,7-bisphosphate (R05646, EC 2.7.1.167). Catalysed by D-beta-D-heptose 7-phosphate kinase / D-beta-D-heptose 1-phosphate adenosyltransferase: ID47_11805.
  D-glycero-beta-D-manno-Heptose 1,7-bisphosphate => D-glycero-beta-D-manno-Heptose 1-phosphate. D-glycero-beta-D-manno-Heptose 1,7-bisphosphate + H2O <=> D-glycero-beta-D-manno-Heptose 1-phosphate + Orthophosphate (R05647, EC 3.1.3.82). Catalysed by D-glycero-D-manno-heptose 1,7-bisphosphate phosphatase: ID47_11810.
  D-glycero-beta-D-manno-Heptose 1-phosphate => ADP-D-glycero-beta-D-manno-heptose. ATP + D-glycero-beta-D-manno-Heptose 1-phosphate <=> Diphosphate + ADP-D-glycero-beta-D-manno-heptose (R05644, EC 2.7.7.70). Catalysed by D-beta-D-heptose 7-phosphate kinase / D-beta-D-heptose 1-phosphate adenosyltransferase: ID47_11805.
  Sedoheptulose 7-phosphate <=> D-glycero-alpha-D-manno-Heptose 7-phosphate (R09769, EC 5.3.1.28). Catalysed by D-sedoheptulose 7-phosphate isomerase: ID47_11800.
  D-glycero-alpha-D-manno-Heptose 1,7-bisphosphate => D-glycero-alpha-D-manno-Heptose 1-phosphate. D-glycero-alpha-D-manno-Heptose 1,7-bisphosphate + H2O <=> D-glycero-alpha-D-manno-Heptose 1-phosphate + Orthophosphate (R09771, EC 3.1.3.83). Catalysed by D-glycero-D-manno-heptose 1,7-bisphosphate phosphatase: ID47_11810.
  Octadecanoyl-[acyl-carrier protein] + H. pylori KDO2-lipid IVA <=> Stearoyl-KDO2-lipid IVA + Acyl-carrier protein (R12193, EC 2.3.1.-). Catalysed by Kdo2-lipid IVA lauroyltransferase/acyltransferase: ID47_08315.
  D-Arabinose 5-phosphate <=> D-Ribulose 5-phosphate (R01530, EC 5.3.1.13). Catalysed by arabinose-5-phosphate isomerase: ID47_06575.

Name of this pathway: Lipopolysaccharide biosynthesis - Candidatus Odyssella acanthamoebae
KEGG pathway paca00540
Class: Metabolism > Glycan biosynthesis and metabolism
